A KEGG organism pathway
Organism: Thermotoga sp. RQ2 (Prokaryotes > Bacteria > Thermotogota > Thermotoga)
Derived from the reference map by orthology, which does not show that the pathway is active here.

[Reactions]
* L-Tyrosine => L-Tyrosyl-tRNA(Tyr). ATP + L-Tyrosine + tRNA(Tyr) <=> AMP + Diphosphate + L-Tyrosyl-tRNA(Tyr) (R02918, EC 6.1.1.1). Catalysed by tyrosyl-tRNA synthetase: TRQ2_0457.
* L-Alanine => L-Alanyl-tRNA. ATP + L-Alanine + tRNA(Ala) <=> AMP + Diphosphate + L-Alanyl-tRNA (R03038, EC 6.1.1.7). Catalysed by alanyl-tRNA synthetase: TRQ2_1099, TRQ2_1433.
* L-Arginine => L-Arginyl-tRNA(Arg). ATP + L-Arginine + tRNA(Arg) <=> AMP + Diphosphate + L-Arginyl-tRNA(Arg) (R03646, EC 6.1.1.19). Catalysed by arginyl-tRNA synthetase: TRQ2_1723.
* L-Asparaginyl-tRNA(Asn) => L-Aspartyl-tRNA(Asn). L-Asparaginyl-tRNA(Asn) + L-Glutamate + Orthophosphate + ADP <=> L-Aspartyl-tRNA(Asn) + L-Glutamine + ATP + H2O (R04212, EC 6.3.5.6). Catalysed by aspartyl-tRNA(Asn)/glutamyl-tRNA(Gln) amidotransferase subunit A: TRQ2_1547; aspartyl-tRNA(Asn)/glutamyl-tRNA(Gln) amidotransferase subunit B: TRQ2_1546; aspartyl-tRNA(Asn)/glutamyl-tRNA(Gln) amidotransferase subunit C: TRQ2_0696.
* L-Cysteine => L-Cysteinyl-tRNA(Cys). ATP + L-Cysteine + tRNA(Cys) <=> AMP + Diphosphate + L-Cysteinyl-tRNA(Cys) (R03650, EC 6.1.1.16). Catalysed by cysteinyl-tRNA synthetase: TRQ2_0208; cysteinyl-tRNA synthetase, unknown class: TRQ2_1420.
* L-Glutamate => L-Glutamyl-tRNA(Gln). ATP + L-Glutamate + tRNA(Gln) <=> AMP + Diphosphate + L-Glutamyl-tRNA(Gln) (R03651, EC 6.1.1.24). Catalysed by nondiscriminating glutamyl-tRNA synthetase: TRQ2_1478.
* Glutaminyl-tRNA => L-Glutamyl-tRNA(Gln). Glutaminyl-tRNA + L-Glutamate + Orthophosphate + ADP <=> L-Glutamyl-tRNA(Gln) + L-Glutamine + ATP + H2O (R03905, EC 6.3.5.7). Catalysed by aspartyl-tRNA(Asn)/glutamyl-tRNA(Gln) amidotransferase subunit A: TRQ2_1547; aspartyl-tRNA(Asn)/glutamyl-tRNA(Gln) amidotransferase subunit B: TRQ2_1546; aspartyl-tRNA(Asn)/glutamyl-tRNA(Gln) amidotransferase subunit C: TRQ2_0696.
* Glycine => Glycyl-tRNA(Gly). ATP + Glycine + tRNA(Gly) <=> AMP + Diphosphate + Glycyl-tRNA(Gly) (R03654, EC 6.1.1.14). Catalysed by glycyl-tRNA synthetase alpha chain: TRQ2_0732; glycyl-tRNA synthetase beta chain: TRQ2_0731.
* L-Histidine => L-Histidyl-tRNA(His). ATP + L-Histidine + tRNA(His) <=> AMP + Diphosphate + L-Histidyl-tRNA(His) (R03655, EC 6.1.1.21). Catalysed by histidyl-tRNA synthetase: TRQ2_1726, TRQ2_1765.
* L-Isoleucine => L-Isoleucyl-tRNA(Ile). ATP + L-Isoleucine + tRNA(Ile) <=> AMP + Diphosphate + L-Isoleucyl-tRNA(Ile) (R03656, EC 6.1.1.5). Catalysed by isoleucyl-tRNA synthetase: TRQ2_1468.
* L-Leucine => L-Leucyl-tRNA. ATP + L-Leucine + tRNA(Leu) <=> AMP + Diphosphate + L-Leucyl-tRNA (R03657, EC 6.1.1.4). Catalysed by leucyl-tRNA synthetase: TRQ2_0780.
* L-Lysine => L-Lysyl-tRNA. ATP + L-Lysine + tRNA(Lys) <=> AMP + Diphosphate + L-Lysyl-tRNA (R03658, EC 6.1.1.6). Catalysed by lysyl-tRNA synthetase, class II: TRQ2_1129.
* L-Methionine => L-Methionyl-tRNA. ATP + L-Methionine + tRNA(Met) <=> AMP + Diphosphate + L-Methionyl-tRNA (R03659, EC 6.1.1.10). Catalysed by methionyl-tRNA synthetase: TRQ2_1732.
* L-Methionyl-tRNA + 10-Formyltetrahydrofolate <=> Tetrahydrofolate + N-Formylmethionyl-tRNA (R03940, EC 2.1.2.9). Catalysed by methionyl-tRNA formyltransferase: TRQ2_0409.
* L-Phenylalanine => L-Phenylalanyl-tRNA(Phe). ATP + L-Phenylalanine + tRNA(Phe) <=> AMP + Diphosphate + L-Phenylalanyl-tRNA(Phe) (R03660, EC 6.1.1.20). Catalysed by phenylalanyl-tRNA synthetase alpha chain: TRQ2_0105; phenylalanyl-tRNA synthetase beta chain: TRQ2_0104.
* L-Proline => L-Prolyl-tRNA(Pro). ATP + L-Proline + tRNA(Pro) <=> AMP + Diphosphate + L-Prolyl-tRNA(Pro) (R03661, EC 6.1.1.15). Catalysed by prolyl-tRNA synthetase: TRQ2_0423.
* L-Serine => L-Seryl-tRNA(Ser). ATP + L-Serine + tRNA(Ser) <=> AMP + Diphosphate + L-Seryl-tRNA(Ser) (R03662, EC 6.1.1.11). Catalysed by seryl-tRNA synthetase: TRQ2_1450.
* L-Threonine => L-Threonyl-tRNA(Thr). ATP + L-Threonine + tRNA(Thr) <=> AMP + Diphosphate + L-Threonyl-tRNA(Thr) (R03663, EC 6.1.1.3). Catalysed by threonyl-tRNA synthetase: TRQ2_0187.
* L-Tryptophan => L-Tryptophanyl-tRNA(Trp). ATP + L-Tryptophan + tRNA(Trp) <=> AMP + Diphosphate + L-Tryptophanyl-tRNA(Trp) (R03664, EC 6.1.1.2). Catalysed by tryptophanyl-tRNA synthetase: TRQ2_0443.
* L-Valine => L-Valyl-tRNA(Val). ATP + L-Valine + tRNA(Val) <=> AMP + Diphosphate + L-Valyl-tRNA(Val) (R03665, EC 6.1.1.9). Catalysed by valyl-tRNA synthetase: TRQ2_1004.
* L-Aspartate => L-Aspartyl-tRNA(Asp). tRNA(Asp) + L-Aspartate + ATP <=> L-Aspartyl-tRNA(Asp) + Diphosphate + AMP (R05577, EC 6.1.1.12). Catalysed by aspartyl-tRNA synthetase: TRQ2_1333.
* L-Glutamate => L-Glutamyl-tRNA(Glu). tRNA(Glu) + L-Glutamate + ATP <=> L-Glutamyl-tRNA(Glu) + Diphosphate + AMP (R05578, EC 6.1.1.17, 6.1.1.24). Catalysed by glutamyl-tRNA synthetase: TRQ2_0944; nondiscriminating glutamyl-tRNA synthetase: TRQ2_1478.
* L-Serine => L-Seryl-tRNA(Sec). ATP + L-Serine + tRNA(Sec) <=> AMP + Diphosphate + L-Seryl-tRNA(Sec) (R08218, EC 6.1.1.11). Catalysed by seryl-tRNA synthetase: TRQ2_1450.

[Other genes on the map]
* TRQ2_R0025: tRNA-Ala [K14218]
* TRQ2_R0028: tRNA-Ala [K14218]
* TRQ2_R0040: tRNA-Ala [K14218]
* TRQ2_R0019: tRNA-Arg [K14219]
* TRQ2_R0022: tRNA-Arg [K14219]
* TRQ2_R0024: tRNA-Arg [K14219]
* TRQ2_R0037: tRNA-Arg [K14219]
* TRQ2_R0041: tRNA-Arg [K14219]
* TRQ2_R0051: tRNA-Asn [K14220]
* TRQ2_R0034: tRNA-Asp [K14221]
* TRQ2_R0046: tRNA-Cys [K14222]
* TRQ2_R0004: tRNA-Gln [K14223]
* TRQ2_R0017: tRNA-Gln [K14223]
* TRQ2_R0032: tRNA-Glu [K14224]
* TRQ2_R0036: tRNA-Glu [K14224]
* TRQ2_R0010: tRNA-Gly [K14225]
* TRQ2_R0021: tRNA-Gly [K14225]
* TRQ2_R0048: tRNA-Gly [K14225]
* TRQ2_R0023: tRNA-His [K14226]
* TRQ2_R0029: tRNA-Ile [K14227]
* TRQ2_R0001: tRNA-Leu [K14228]
* TRQ2_R0003: tRNA-Leu [K14228]
* TRQ2_R0009: tRNA-Leu [K14228]
* TRQ2_R0044: tRNA-Leu [K14228]
* TRQ2_R0047: tRNA-Leu [K14228]
* TRQ2_R0008: tRNA-Lys [K14229]
* TRQ2_R0042: tRNA-Lys [K14229]
* TRQ2_R0015: tRNA-Met [K14230]
* TRQ2_R0016: tRNA-Met [K14230]
* TRQ2_R0049: tRNA-Met [K14230]
* TRQ2_R0039: tRNA-Phe [K14231]
* TRQ2_R0031: tRNA-Pro [K14232]
* TRQ2_R0035: tRNA-Pro [K14232]
* TRQ2_R0050: tRNA-Pro [K14232]
* TRQ2_R0002: tRNA-Ser [K14233]
* TRQ2_R0011: tRNA-Ser [K14233]
* TRQ2_R0020: tRNA-Ser [K14233]
* TRQ2_R0033: tRNA-Ser [K14233]
* TRQ2_R0006: tRNA-Thr [K14234]
* TRQ2_R0014: tRNA-Thr [K14234]
* TRQ2_R0018: tRNA-Thr [K14234]
* TRQ2_R0012: tRNA-Trp [K14235]
* TRQ2_R0013: tRNA-Tyr [K14236]
* TRQ2_R0038: tRNA-Val [K14237]
* TRQ2_R0043: tRNA-Val [K14237]
* TRQ2_R0045: tRNA-Val [K14237]

The pathway described above: Aminoacyl-tRNA biosynthesis - Thermotoga sp. RQ2
KEGG pathway trq00970
Class: Genetic Information Processing > Translation
